L-proline biosynthesis I (from L-glutamate)

Organism: Medicago truncatula
Source: MtruncatulaCyc table of 20230103 (computationally predicted pathway/genome database)

Steps:
1. L-glutamate + ATP => γ-L-glutamyl 5-phosphate + ADP (EC 2.7.2.11; GLUTKIN-RXN)
   enzyme: glutamate 5-kinase, encoded by MtrunA17_Chr3g0112411, MtrunA17_Chr4g0008951, MtrunA17_Chr4g0053671, MtrunA17_Chr7g0239721
2. γ-L-glutamyl 5-phosphate + NADPH + H+ => L-glutamate 5-semialdehyde + phosphate + NADP+ (EC 1.2.1.41; GLUTSEMIALDEHYDROG-RXN)
   enzyme: glutamate-5-semialdehyde dehydrogenase, encoded by MtrunA17_Chr3g0112411, MtrunA17_Chr4g0008951, MtrunA17_Chr4g0053671, MtrunA17_Chr7g0239721
3. L-glutamate 5-semialdehyde <=> H+ + H2O + (S)-1-pyrroline-5-carboxylate (SPONTPRO-RXN; spontaneous)
4. (S)-1-pyrroline-5-carboxylate + NAD(P)H + 2 H+ => L-proline + NAD(P)+ (EC 1.5.1.2; PYRROLINECARBREDUCT-RXN)
   enzyme: pyrroline-5-carboxylate reductase, encoded by MtrunA17_Chr7g0256431

Genes (5): MtrunA17_Chr3g0112411, MtrunA17_Chr4g0008951, MtrunA17_Chr4g0053671, MtrunA17_Chr7g0239721, MtrunA17_Chr7g0256431

Identifier: PROSYN-PWY
Pathway class: L-proline Biosynthesis
Linked pathways: L-glutamate -> L-glutamate Biosynthesis
Evidence in the reference record: experimental
